Pathway: Protein export - Mycobacterium gallinarum
KEGG pathway mgau03060
Organism: Mycobacterium gallinarum (Prokaryotes > Bacteria > Actinomycetota > Mycobacterium)
Projected from a reference pathway through KEGG orthologs, so not all of it need apply to this organism.
Class: Genetic Information Processing > Folding, sorting and degradation

Genes
  secY (MGALJ_55340): protein translocase subunit SecY [K03076]
  secE (MGALJ_54000): protein translocase subunit SecE [K03073]
  secG (MGALJ_12040): preprotein translocase subunit SecG [K03075]
  MGALJ_10570: hypothetical protein [K03072]
  secF (MGALJ_10580): protein-export membrane protein SecF [K03074]
  yajC (MGALJ_10560): preprotein translocase subunit YajC [K03210]
  MGALJ_43420: membrane protein insertase YidC [K03217]
  secA2 (MGALJ_17380): protein translocase subunit SecA 2 [K03070; EC 7.4.2.8]
  secA1 (MGALJ_58050): protein translocase subunit SecA 1 [K03070; EC 7.4.2.8]
  ffh (MGALJ_06190): signal recognition particle protein [K03106; EC 3.6.5.4]
  ftsY (MGALJ_06140): signal recognition particle receptor FtsY [K03110]
  MGALJ_20480: membrane protein [K01551; EC 7.3.2.7, 7.3.-.-]
  tatA (MGALJ_14460): Sec-independent protein translocase protein TatA [K03116]
  tatB (MGALJ_28470): sec-independent protein translocase protein TatB [K03117]
  tatC (MGALJ_14470): Sec-independent protein translocase protein TatC [K03118]
  lepB (MGALJ_06320): signal peptidase I [K03100; EC 3.4.21.89]
  lspA (MGALJ_12790): lipoprotein signal peptidase [K03101; EC 3.4.23.36]
